Thiamine diphosphate biosynthesis in Neobacillus massiliamazoniensis

Class: Cofactor biosynthesis. Proteins placed by automatic annotation (unreviewed entries).

Sub-pathway: 4-methyl-5-(2-phosphoethyl)-thiazole from 5-(2-hydroxyethyl)-4-methylthiazole
Step 1 of 1: hydroxyethylthiazole kinase (EC 2.7.1.50). Genes: thiM (BN000_00770, A0A0U1NS41)
  5-(2-hydroxyethyl)-4-methylthiazole + ATP = 4-methyl-5-(2-phosphooxyethyl)-thiazole + ADP + H(+) [RHEA:24212]

Sub-pathway: thiamine phosphate from 4-amino-2-methyl-5-diphosphomethylpyrimidine and 4-methyl-5-(2-phosphoethyl)-thiazole
Step 1 of 1: thiamine phosphate synthase (EC 2.5.1.3). Genes: thiE (BN000_00768, A0A0U1NT26)
  2-[(2R,5Z)-2-carboxy-4-methylthiazol-5(2H)-ylidene]ethyl phosphate + 4-amino-2-methyl-5-(diphosphooxymethyl)pyrimidine + 2 H(+) = thiamine phosphate + CO2 + diphosphate [RHEA:47844]
  2-(2-carboxy-4-methylthiazol-5-yl)ethyl phosphate + 4-amino-2-methyl-5-(diphosphooxymethyl)pyrimidine + 2 H(+) = thiamine phosphate + CO2 + diphosphate [RHEA:47848]
  4-methyl-5-(2-phosphooxyethyl)-thiazole + 4-amino-2-methyl-5-(diphosphooxymethyl)pyrimidine + H(+) = thiamine phosphate + diphosphate [RHEA:22328]

Not placed at a step:
Member: glycine oxidase (EC 1.4.3.19). Genes: goxB (BN000_05137, A0A0U1P4H8)
  glycine + O2 + H2O = glyoxylate + H2O2 + NH4(+) [RHEA:11532]
Member: tRNA uracil 4-sulfurtransferase (EC 2.8.1.4). Genes: thiI (BN000_04435, A0A0U1P2S6)
  [ThiI sulfur-carrier protein]-S-sulfanyl-L-cysteine + a uridine in tRNA + 2 reduced [2Fe-2S]-[ferredoxin] + ATP + H(+) = [ThiI sulfur-carrier protein]-L-cysteine + a 4-thiouridine in tRNA + 2 oxidized [2Fe-2S]-[ferredoxin] + AMP + diphosphate [RHEA:24176]
  [ThiS sulfur-carrier protein]-C-terminal Gly-Gly-AMP + S-sulfanyl-L-cysteinyl-[cysteine desulfurase] + AH2 = [ThiS sulfur-carrier protein]-C-terminal-Gly-aminoethanethioate + L-cysteinyl-[cysteine desulfurase] + A + AMP + 2 H(+) [RHEA:43340]
Member: phosphomethylpyrimidine synthase (EC 4.1.99.17). Genes: thiC (BN000_02725, A0A0U1NY18)
  5-amino-1-(5-phospho-beta-D-ribosyl)imidazole + S-adenosyl-L-methionine = 4-amino-2-methyl-5-(phosphooxymethyl)pyrimidine + CO + 5'-deoxyadenosine + formate + L-methionine + 3 H(+) [RHEA:24840]
Member: thiazole synthase (EC 2.8.1.10). Genes: thiG (BN000_05135, A0A0U1P4D5)
  [ThiS sulfur-carrier protein]-C-terminal-Gly-aminoethanethioate + 2-iminoacetate + 1-deoxy-D-xylulose 5-phosphate = [ThiS sulfur-carrier protein]-C-terminal Gly-Gly + 2-[(2R,5Z)-2-carboxy-4-methylthiazol-5(2H)-ylidene]ethyl phosphate + 2 H2O + H(+) [RHEA:26297]
Member: aminopyrimidine aminohydrolase (EC 3.5.99.2). Genes: BN000_00765 (A0A0U1NSF3)
  4-amino-5-aminomethyl-2-methylpyrimidine + H2O = 4-amino-5-hydroxymethyl-2-methylpyrimidine + NH4(+) [RHEA:31799]
  thiamine + H2O = 5-(2-hydroxyethyl)-4-methylthiazole + 4-amino-5-hydroxymethyl-2-methylpyrimidine + H(+) [RHEA:17509]
